Acetyl-CoA biosynthesis in Rhizosphaericola mali

Class: Metabolic intermediate biosynthesis. Proteins placed by automatic annotation (unreviewed entries).

Sub-pathway: acetyl-CoA from acetate
Step 1 of 2: acetate kinase (EC 2.7.2.1). Genes: ackA (E0W69_002620, A0A5P2FWQ0), ackA (E0W69_004880, A0A5P2FWX3)
  acetate + ATP = acetyl phosphate + ADP [RHEA:11352]
